A KEGG organism pathway
Organism: Bacteroides caccae (Prokaryotes > Bacteria > Bacteroidota > Bacteroides)
Genes are placed on KEGG's reference pathway by orthology. The organism may not use every step.

## Reaction sequence 1 (genes listed for only part of it)
Step 1: D-Erythrose 4-phosphate <=> 4-Phospho-D-erythronate. Reaction R01825. No gene is listed for this step.
Step 2: 4-Phospho-D-erythronate <=> 2-Oxo-3-hydroxy-4-phosphobutanoate. 4-Phospho-D-erythronate + NAD+ <=> 2-Oxo-3-hydroxy-4-phosphobutanoate + NADH + H+ (R04210, EC 1.1.1.290). Catalysed by erythronate-4-phosphate dehydrogenase: CGC64_04360.
Step 3: 2-Oxo-3-hydroxy-4-phosphobutanoate <=> O-Phospho-4-hydroxy-L-threonine. O-Phospho-4-hydroxy-L-threonine + 2-Oxoglutarate <=> 2-Oxo-3-hydroxy-4-phosphobutanoate + L-Glutamate (R05085, EC 2.6.1.52). Catalysed by phosphoserine aminotransferase: CGC64_11635.
Step 4: O-Phospho-4-hydroxy-L-threonine => 2-Amino-3-oxo-4-phosphonooxybutyrate. Reaction R05681. No gene is listed for this step.
Step 5: 2-Amino-3-oxo-4-phosphonooxybutyrate => 3-Amino-2-oxopropyl phosphate. Reaction R07406. No gene is listed for this step.
Step 6: 3-Amino-2-oxopropyl phosphate => Pyridoxine phosphate. 3-Amino-2-oxopropyl phosphate + 1-Deoxy-D-xylulose 5-phosphate <=> Pyridoxine phosphate + Orthophosphate + 2 H2O (R05838, EC 2.6.99.2). Catalysed by pyridoxine 5-phosphate synthase: CGC64_06295.
Step 7: Pyridoxine phosphate => Pyridoxal phosphate. Pyridoxine phosphate + Oxygen <=> Hydrogen peroxide + Pyridoxal phosphate (R00278, EC 1.4.3.5). Catalysed by pyridoxamine 5'-phosphate oxidase: pdxH (CGC64_16150).

## Further reactions
  O-Phospho-4-hydroxy-L-threonine => 4-Hydroxy-L-threonine. O-Phospho-4-hydroxy-L-threonine + H2O <=> 4-Hydroxy-L-threonine + Orthophosphate (R05086, EC 4.2.3.1). Catalysed by threonine synthase: CGC64_06555.
  Pyridoxal => Pyridoxal phosphate. ATP + Pyridoxal <=> ADP + Pyridoxal phosphate (R00174, EC 2.7.1.35). Catalysed by pyridoxine kinase: CGC64_08510.
  Pyridoxine <=> Pyridoxal. Pyridoxine + Oxygen <=> Pyridoxal + Hydrogen peroxide (R01711, EC 1.4.3.5). Catalysed by pyridoxamine 5'-phosphate oxidase: pdxH.
  Pyridoxine => Pyridoxine phosphate. ATP + Pyridoxine <=> ADP + Pyridoxine phosphate (R01909, EC 2.7.1.35). Catalysed by pyridoxine kinase: CGC64_08510.
  Pyridoxamine phosphate => Pyridoxal phosphate. Pyridoxamine phosphate + H2O + Oxygen <=> Pyridoxal phosphate + Ammonia + Hydrogen peroxide (R00277, EC 1.4.3.5). Catalysed by pyridoxamine 5'-phosphate oxidase: pdxH.
  Pyridoxamine <=> Pyridoxal. Pyridoxamine + H2O + Oxygen <=> Pyridoxal + Ammonia + Hydrogen peroxide (R01710, EC 1.4.3.5). Catalysed by pyridoxamine 5'-phosphate oxidase: pdxH.
  Pyridoxamine => Pyridoxamine phosphate. ATP + Pyridoxamine <=> ADP + Pyridoxamine phosphate (R02493, EC 2.7.1.35). Catalysed by pyridoxine kinase: CGC64_08510.

Name of this pathway: Vitamin B6 metabolism - Bacteroides caccae
KEGG pathway bcac00750
Class: Metabolism > Metabolism of cofactors and vitamins
